Heroin metabolism
Organism: Rattus norvegicus. WikiPathways WP2645.
This pathway was inferred from Homo sapiens pathway WP2645.gpml (WP2645_r139960) with a 100.0% conversion rate.
Classified as: xenobiotic metabolic pathway; heroin drug pathway; drug pathway

Pathway complementing the morphine metabolism pathway around heroin. The catalytic efficiency is substantially greater for CES2 (a.k.a. hCE-2) compared to other esterases.

Interactions:
- heroin => 6-acetylmorphine (catalysed by Ces2g; PMID 20649590)
- heroin => 6-acetylmorphine (catalysed by Bche; PMID 16778732)
- heroin => 6-acetylmorphine (catalysed by Cesl1 (Ces1d); PMID 20649590)
- heroin => morphine (Catalysis can take place nonenzymatically in the serum as well.; PMID 16778732)
- 6-acetylmorphine => morphine (catalysed by Ces2g, Cesl1 (Ces1d), Bche; PMID 12773168, 16778732)
- morphine -> [morphine metabolism]

Genes and proteins (3): Bche, Ces1d, Ces2g

Metabolites: morphine, heroin, 6-acetylmorphine

Linked pathways: morphine metabolism
Notes on components:
- Bche: pseudocholinesterase; catalysation takes place in serum
- Cesl1 (Ces1d): catalyzed in liver
- 6-acetylmorphine: 6-monoacetylmorphine
- Ces2g: catalyzed in liver; catalytic efficiency is substantially greater for hCE-2 compared to other esterases.
- Bche: pseudocholinesterase
Literature for components:
- Bche: PMID 16778732
- Cesl1 (Ces1d): PMID 12773168
- Ces2g: PMID 16778732
References:
- Sawynok J (1986) The therapeutic use of heroin: a review of the pharmacological literature. Can J Physiol Pharmacol. PMID 2420426
- Milella MS et al. (2023) Heroin and its metabolites: relevance to heroin use disorder. Transl Psychiatry. PMID 37031205
- Redinbo MR et al. (2003) Human carboxylesterase 1: from drug metabolism to drug discovery. Biochem Soc Trans. PMID 12773168
- Hatfield MJ et al. (2010) Biochemical and molecular analysis of carboxylesterase-mediated hydrolysis of cocaine and heroin. Br J Pharmacol. PMID 20649590
- Maurer HH et al. (2006) Toxicokinetics of drugs of abuse: current knowledge of the isoenzymes involved in the human metabolism of tetrahydrocannabinol, cocaine, heroin, morphine, and codeine. Ther Drug Monit. PMID 16778732